One subsystem of AGORA2 Geimonas aurantiaca T 27, a genome-scale metabolic model of Geimonas aurantiaca T 27, version 2.01: 6 reactions and 11 genes.
Reactions are grouped by the subsystem they have in other AGORA2 strains.

reaction | equation | compartment | EC | gene rule | PMID
hydroxyethylthiazole kinase | 4-Methyl-5-(2-hydroxyethyl)-thiazole + ATP → 4-Methyl-5-(2-phosphoethyl)-thiazole + ADP + H+ | cytoplasm | 2.7.1.50 | GAU_RS18930 | -
hydroxymethylpyrimidine kinase (ATP) | 4-Amino-5-hydroxymethyl-2-methylpyrimidine + ATP → 4-Amino-2-methyl-5-phosphomethylpyrimidine + ADP + H+ | cytoplasm | 2.7.1.49 | GAU_RS21665 | -
phosphomethylpyrimidine kinase | 4-Amino-2-methyl-5-phosphomethylpyrimidine + ATP → 2-Methyl-4-amino-5-hydroxymethylpyrimidine diphosphate + ADP | cytoplasm | 2.7.4.7 | GAU_RS21665 | -
thiazole phosphate synthesis | ATP + L-cysteine + 1-deoxy-D-xylulose 5-phosphate + L-tyrosine → 4-Hydroxy-benzyl alcohol + 4-Methyl-5-(2-phosphoethyl)-thiazole + L-alanine + AMP + CO2 + H2O + H+ + Diphosphate | cytoplasm | - | unknown genes and GAU_RS18615 and (GAU_RS14105 or GAU_RS05770 or GAU_RS00530 or GAU_RS03270 or GAU_RS13880 or GAU_RS14040 or GAU_RS15775) and unknown genes | -
thiamine kinase | ATP + Thiamin → ADP + H+ + Thiamin monophosphate | cytoplasm | 2.7.1.89 | - | -
thiamine-phosphate kinase | ATP + Thiamin monophosphate → ADP + Thiamine diphosphate | cytoplasm | 2.7.4.16 | GAU_RS06630 | -

Genes: GAU_RS18930, GAU_RS21665, GAU_RS18615, GAU_RS14105, GAU_RS05770, GAU_RS00530, GAU_RS03270, GAU_RS13880, GAU_RS14040, GAU_RS15775, GAU_RS06630

Subsystem: Thiamine metabolism